Organism: Rattus norvegicus (translated from human by orthology)
Evidence: text mining, prediction, high-throughput screens or automatic expansion of pathway diagrams; not curated as such by hand

Text-mined or predicted regulation:
- Transcription factors without a cited paper, each regulates transcription of [this gene product]: A6IXY6, Fos, Nfya, Nfyb, Sin3a, Sp1 [ENCODE-proximal]; A6KC47, Egr1, Esr1, Ets1, Foxa1, Gata3, Hnf4a, Prdm14 [PAZAR, DoRothEA confidence D]; Cebpz, Foxm1, Tead2 [ReMap, DoRothEA confidence D]; Irf3 [ENCODE-proximal, ReMap, DoRothEA confidence D]

Target: Ska2l1
Identifier: A0A8I6G7C3